Organism: Mus musculus (translated from human by orthology)
Modification: ubiquitination

Substrates and sites (the sources may list a subunit or partner of the modifying enzyme):
1. Mitf: Lys308 [SIGNOR; PMID 10673502]

Enzyme: Ube2i
Protein name: SUMO-conjugating enzyme UBC9